A KEGG organism pathway
Organism: Pseudochrobactrum sp. XF203 (Prokaryotes > Bacteria > Alphaproteobacteria > Pseudochrobactrum)
Projected from a reference pathway through KEGG orthologs, so not all of it need apply to this organism.

Reaction sequence 1 (genes listed for only part of it)
Step 1: L-Glutamate => 4-Aminobutanoate. Reaction R00261. No gene is listed for this step.
Step 2: 4-Aminobutanoate <=> Succinate semialdehyde. 4-Aminobutanoate + Pyruvate <=> Succinate semialdehyde + L-Alanine (R10178, EC 2.6.1.96). Catalysed by 4-aminobutyrate---pyruvate transaminase: LDL70_15900.
Step 3: Succinate semialdehyde => Succinate. Succinate semialdehyde + NAD+ + H2O <=> Succinate + NADH + H+ (R00713, EC 1.2.1.16). Catalysed by succinate-semialdehyde dehydrogenase / glutarate-semialdehyde dehydrogenase: LDL70_08270, LDL70_08865. Alternatively: Succinate semialdehyde + NADP+ + H2O <=> Succinate + NADPH + H+ (R00714, EC 1.2.1.16, 1.2.1.79). Catalysed by succinate-semialdehyde dehydrogenase / glutarate-semialdehyde dehydrogenase: LDL70_08270, LDL70_08865.

Further reactions
  L-Glutamate <=> Ammonia + 2-Oxoglutarate. L-Glutamate + NAD+ + H2O <=> 2-Oxoglutarate + Ammonia + NADH + H+ (R00243, EC 1.4.1.2). Catalysed by glutamate dehydrogenase: LDL70_13730.
  L-Glutamate <=> Ammonia + 2-Oxoglutarate. L-Glutamate + NADP+ + H2O <=> 2-Oxoglutarate + Ammonia + NADPH + H+ (R00248, EC 1.4.1.13, 1.4.1.4). Catalysed by glutamate dehydrogenase (NADP+): LDL70_08125; glutamate synthase (NADPH) large chain: gltB (LDL70_11475); glutamate synthase (NADPH) small chain: LDL70_11470.
  L-Glutamine + 2-Oxoglutarate => L-Glutamate. 2 L-Glutamate + NADP+ <=> L-Glutamine + 2-Oxoglutarate + NADPH + H+ (R00114, EC 1.4.1.13). Catalysed by glutamate synthase (NADPH) large chain: gltB; glutamate synthase (NADPH) small chain: LDL70_11470.
  L-Glutamate => L-Glutamine. ATP + L-Glutamate + Ammonia <=> ADP + Orthophosphate + L-Glutamine (R00253, EC 6.3.1.2). Catalysed by glutamine synthetase: LDL70_02985, LDL70_08155, glnA (LDL70_09005).
  L-Glutamine => Ammonia + L-Glutamate. L-Glutamine + H2O <=> L-Glutamate + Ammonia (R00256, EC 3.5.1.2, 6.3.5.5). Catalysed by glutaminase: LDL70_02250; carbamoyl-phosphate synthase large subunit: carB (LDL70_10385); carbamoyl-phosphate synthase small subunit: carA (LDL70_10375); phosphoribosylformylglycinamidine synthase subunit PurQ / glutaminase: purQ (LDL70_08940).
  L-Glutamine => Carbamoyl phosphate. 2 ATP + L-Glutamine + HCO3- + H2O <=> 2 ADP + Orthophosphate + L-Glutamate + Carbamoyl phosphate (R00575, EC 6.3.5.5). Catalysed by carbamoyl-phosphate synthase large subunit: carB; carbamoyl-phosphate synthase small subunit: carA.
  L-Glutamine => D-Glucosamine 6-phosphate. L-Glutamine + D-Fructose 6-phosphate <=> L-Glutamate + D-Glucosamine 6-phosphate (R00768, EC 2.6.1.16). Catalysed by glutamine---fructose-6-phosphate transaminase (isomerizing): glmS (LDL70_06225), LDL70_11020.
  L-Glutamine => 5-Phosphoribosylamine. 5-Phosphoribosylamine + Diphosphate + L-Glutamate <=> L-Glutamine + 5-Phospho-alpha-D-ribose 1-diphosphate + H2O (R01072, EC 2.4.2.14). Catalysed by amidophosphoribosyltransferase: purF (LDL70_04605).
  (S)-1-Pyrroline-5-carboxylate <=> L-Glutamate. (S)-1-Pyrroline-5-carboxylate + NAD+ + 2 H2O <=> L-Glutamate + NADH + H+ (R00707, EC 1.2.1.88). Catalysed by RHH-type transcriptional regulator, proline utilization regulon repressor / proline dehydrogenase / delta 1-pyrroline-5-carboxylate dehydrogenase: putA (LDL70_09340).
  (S)-1-Pyrroline-5-carboxylate <=> L-Glutamate. (S)-1-Pyrroline-5-carboxylate + NADP+ + 2 H2O <=> L-Glutamate + NADPH + H+ (R00708, EC 1.2.1.88). Catalysed by RHH-type transcriptional regulator, proline utilization regulon repressor / proline dehydrogenase / delta 1-pyrroline-5-carboxylate dehydrogenase: putA.
  L-Aspartate <=> Oxaloacetate. L-Aspartate + 2-Oxoglutarate <=> Oxaloacetate + L-Glutamate (R00355, EC 2.6.1.1). Catalysed by aspartate aminotransferase: LDL70_10400, LDL70_16645.
  L-Aspartate => Oxaloacetate. L-Aspartate + H2O + Oxygen <=> Oxaloacetate + Ammonia + Hydrogen peroxide (R00357, EC 1.4.3.16). Catalysed by L-aspartate oxidase: LDL70_04465.
  L-Asparagine => L-Aspartate. L-Asparagine + H2O <=> L-Aspartate + Ammonia (R00485, EC 3.5.1.1). Catalysed by L-asparaginase / beta-aspartyl-peptidase: LDL70_01885.
  L-Aspartate <=> L-Asparagine. ATP + L-Aspartate + L-Glutamine + H2O <=> AMP + Diphosphate + L-Asparagine + L-Glutamate (R00578, EC 6.3.5.4). Catalysed by asparagine synthase (glutamine-hydrolysing): asnB (LDL70_12570).
  L-Aspartate => N6-(1,2-Dicarboxyethyl)-AMP. GTP + IMP + L-Aspartate <=> GDP + Orthophosphate + N6-(1,2-Dicarboxyethyl)-AMP (R01135, EC 6.3.4.4). Catalysed by adenylosuccinate synthase: LDL70_13085.
  N6-(1,2-Dicarboxyethyl)-AMP => Fumarate. N6-(1,2-Dicarboxyethyl)-AMP <=> Fumarate + AMP (R01083, EC 4.3.2.2). Catalysed by adenylosuccinate lyase: purB (LDL70_08905).
  L-Aspartate => N-Carbamoyl-L-aspartate. Carbamoyl phosphate + L-Aspartate <=> Orthophosphate + N-Carbamoyl-L-aspartate (R01397, EC 2.1.3.2). Catalysed by aspartate carbamoyltransferase catalytic subunit: LDL70_06395.
  L-Aspartate => N-(L-Arginino)succinate. ATP + L-Citrulline + L-Aspartate <=> AMP + Diphosphate + N-(L-Arginino)succinate (R01954, EC 6.3.4.5). Catalysed by argininosuccinate synthase: LDL70_00305.
  N-(L-Arginino)succinate => Fumarate. N-(L-Arginino)succinate <=> Fumarate + L-Arginine (R01086, EC 4.3.2.1). Catalysed by argininosuccinate lyase: argH (LDL70_12390), argH (LDL70_14560).

Name of this pathway: Alanine, aspartate and glutamate metabolism - Pseudochrobactrum sp. XF203
KEGG pathway psxf00250
Class: Metabolism > Amino acid metabolism
